Protein biosynthesis > translation elongation > eEF2 mRNA-translocation factor activity > regulatory eEF2 diphthamide-modification > diphthamide biosynthesis protein (DPH2)
Lupinus albus, MapMan bin assignment (PLAZA 5.0)

Identifier: 17.5.2.2.2
Parent bin: Protein biosynthesis > translation elongation > eEF2 mRNA-translocation factor activity > regulatory eEF2 diphthamide-modification

Genes assigned to this bin (1):
- Lalb_Chr10g0096771
